A KEGG organism pathway
Organism: Leuconostoc kimchii (Prokaryotes > Bacteria > Bacilli > Leuconostoc)
Derived from the reference map by orthology, which does not show that the pathway is active here.
Only part of this genome's gene assignments is listed here.

Genes:
  LKI_03405: serine O-acetyltransferase [K00640; EC 2.3.1.30]

The pathway described above: Exopolysaccharide biosynthesis - Leuconostoc kimchii
KEGG pathway lki00543
Class: Metabolism > Glycan biosynthesis and metabolism

Extracellular polysaccharides or exopolysaccharides (EPS) are diverse macromolecules synthesized by microorganisms and secreted into the surrounding environment. Major parts of biofilms for bacterial communities are formed by exopolysaccharides, such as colonic acid, alginate, Psl polysaccharide, poly-N-acetyl-glucosamine and vibrio polysaccharide. Other examples of EPSs include amylovoran and stewartan in plant-pathogenic bacteria, as well as industrially used xanthan.
